Clusters of the STRING functional association network
Organism: Massilia sp. KIM

Mixed, incl. Topoisomerases, DnaG-type primases, OLD family nucleases and RecR proteins, and Response to radiation: recO (DNA repair protein RecO); OON63669.1 (DUF2334 domain-containing protein); OON63670.1 (Hypothetical protein); recR (Recombination protein RecR); OON63672.1 (YbaB/EbfC family nucleoid-associated protein)
Mixed, incl. CGNR zinc finger, and Protein of unknown function DUF6130: OON62172.1 (Hypothetical protein); OON62173.1 (Hypothetical protein); OON62174.1 (Peroxiredoxin); OON64556.1 (Hypothetical protein); OON62741.1 (Alpha/beta hydrolase); OON62742.1 (Hypothetical protein); OON62744.1 (Hypothetical protein); OON62745.1 (Hypothetical protein)
Mixed, incl. Regulation of cell cycle, and Peptidase S33: OON64574.1 (Hypothetical protein); OON62767.1 (Hypothetical protein); OON62910.1 (Hypothetical protein); OON62911.1 (Hypothetical protein); OON60350.1 (Hypothetical protein); OON59474.1 (Alkylhydroperoxidase); minE (Cell division topological specificity factor MinE); OON59476.1 (Septum site-determining protein MinD); minC (Septum site-determining protein MinC); OON59597.1 (Serine deaminase); OON59598.1 (Prolyl aminopeptidase); OON59480.1 (Hypothetical protein); OON59481.1 (Hypothetical protein)
Mixed, incl. Regulation of cell cycle, and Peptidase S33: OON59474.1 (Alkylhydroperoxidase); minE (Cell division topological specificity factor MinE); OON59476.1 (Septum site-determining protein MinD); minC (Septum site-determining protein MinC); OON59597.1 (Serine deaminase); OON59598.1 (Prolyl aminopeptidase); OON59480.1 (Hypothetical protein); OON59481.1 (Hypothetical protein)
Mixed, incl. Alkane catabolic process, and SnoaL-like domain: OON64574.1 (Hypothetical protein); OON62767.1 (Hypothetical protein); OON62910.1 (Hypothetical protein); OON62911.1 (Hypothetical protein); OON60350.1 (Hypothetical protein)
Mostly uncharacterized, incl. protein-DNA covalent cross-linking, and AI-2E family transporter: OON62514.1 (Hypothetical protein); OON62781.1 (DUF159 family protein); OON63085.1 (Hypothetical protein); OON63186.1 (Hypothetical protein); OON63303.1 (Hypothetical protein); OON63304.1 (Hypothetical protein); OON63305.1 (DUF159 family protein); OON63400.1 (Hypothetical protein); actP (Cation acetate symporter); OON63761.1 (Hypothetical protein); OON64333.1 (AI-2E family transporter); OON60773.1 (Hypothetical protein); OON60774.1 (Hypothetical protein); OON60775.1 (L,D-transpeptidase); OON60776.1 (Hypothetical protein); OON60777.1 (Mechanosensitive ion channel protein MscS); OON60820.1 (Hypothetical protein); OON60883.1 (EVE domain-containing protein); OON60884.1 (Hypothetical protein); OON60885.1 (Hypothetical protein); OON60999.1 (Hypothetical protein); OON61000.1 (Hypothetical protein); htpX (Zinc metalloprotease HtpX); OON59990.1 (Hypothetical protein); OON59991.1 (Bestrophin); OON59992.1 (Homoprotocatechuate degradation operon regulator, HpaR); OON59443.1 (PHB depolymerase esterase); OON59444.1 (Thioesterase); OON59116.1 (GTP-binding domain-containing protein); OON59117.1 (Hypothetical protein); OON59118.1 (Hypothetical protein)
Mostly uncharacterized, incl. protein-DNA covalent cross-linking, and AI-2E family transporter: OON62514.1 (Hypothetical protein); OON62781.1 (DUF159 family protein); OON63085.1 (Hypothetical protein); OON63186.1 (Hypothetical protein); OON63303.1 (Hypothetical protein); OON63304.1 (Hypothetical protein); OON63305.1 (DUF159 family protein); OON63400.1 (Hypothetical protein); actP (Cation acetate symporter); OON63761.1 (Hypothetical protein); OON64333.1 (AI-2E family transporter); OON60775.1 (L,D-transpeptidase); OON60776.1 (Hypothetical protein); OON60777.1 (Mechanosensitive ion channel protein MscS); OON60999.1 (Hypothetical protein); OON61000.1 (Hypothetical protein); htpX (Zinc metalloprotease HtpX); OON59990.1 (Hypothetical protein); OON59991.1 (Bestrophin); OON59992.1 (Homoprotocatechuate degradation operon regulator, HpaR); OON59443.1 (PHB depolymerase esterase); OON59444.1 (Thioesterase)
Mostly uncharacterized, incl. AI-2E family transporter, and Esterase, PHB depolymerase: OON63186.1 (Hypothetical protein); OON63400.1 (Hypothetical protein); actP (Cation acetate symporter); OON63761.1 (Hypothetical protein); OON64333.1 (AI-2E family transporter); OON60775.1 (L,D-transpeptidase); OON60776.1 (Hypothetical protein); OON60777.1 (Mechanosensitive ion channel protein MscS); OON60999.1 (Hypothetical protein); OON61000.1 (Hypothetical protein); htpX (Zinc metalloprotease HtpX); OON59990.1 (Hypothetical protein); OON59991.1 (Bestrophin); OON59992.1 (Homoprotocatechuate degradation operon regulator, HpaR); OON59443.1 (PHB depolymerase esterase); OON59444.1 (Thioesterase)
Mixed, incl. Esterase, PHB depolymerase, and Sodium/solute symporter, conserved site: actP (Cation acetate symporter); OON63761.1 (Hypothetical protein); OON60775.1 (L,D-transpeptidase); OON60776.1 (Hypothetical protein); OON60777.1 (Mechanosensitive ion channel protein MscS); OON59443.1 (PHB depolymerase esterase); OON59444.1 (Thioesterase)
AI-2E family transporter, and Peptidase M48, protease HtpX, putative: OON63400.1 (Hypothetical protein); OON64333.1 (AI-2E family transporter); OON60999.1 (Hypothetical protein); OON61000.1 (Hypothetical protein); htpX (Zinc metalloprotease HtpX)
protein-DNA covalent cross-linking, and Pfam phage integrase family: OON62514.1 (Hypothetical protein); OON62781.1 (DUF159 family protein); OON63303.1 (Hypothetical protein); OON63304.1 (Hypothetical protein); OON63305.1 (DUF159 family protein)
Mixed, incl. GTP binding domain, and Response to heat: OON60773.1 (Hypothetical protein); OON60774.1 (Hypothetical protein); OON60820.1 (Hypothetical protein); OON59116.1 (GTP-binding domain-containing protein); OON59117.1 (Hypothetical protein); OON59118.1 (Hypothetical protein)
Mixed, incl. Metallopeptidase, catalytic domain superfamily, and Peptidase S9A, N-terminal domain: OON62180.1 (Signal peptide peptidase SppA); OON62463.1 (S9 family peptidase); OON64596.1 (Transcriptional regulator); OON62536.1 (S9 family peptidase); OON64657.1 (S9 family peptidase); OON64061.1 (Hypothetical protein); OON64062.1 (Hypothetical protein); pcp (Hypothetical protein); OON64238.1 (Permease); OON64239.1 (Hypothetical protein); OON64240.1 (Hypothetical protein); OON64419.1 (Hypothetical protein); OON64420.1 (Hypothetical protein); OON64421.1 (Hypothetical protein); OON64422.1 (Hypothetical protein); B0920_18305 (Hypothetical protein); OON60896.1 (Derived by automated computational analysis using gene prediction meth); OON59752.1 (Hypothetical protein); OON59753.1 (Secondary thiamine-phosphate synthase); OON59754.1 (Hypothetical protein); OON59265.1 (YgiQ family radical SAM protein); OON59266.1 (Hypothetical protein); OON59267.1 (Dipeptidyl carboxypeptidase II); OON59268.1 (Dipeptidyl carboxypeptidase II); OON59449.1 (Hypothetical protein); OON59450.1 (Xaa-Pro aminopeptidase); OON59451.1 (Hypothetical protein); OON59452.1 (Magnesium transporter MgtC); OON59453.1 (Hypothetical protein); OON59455.1 (Hypothetical protein); OON59456.1 (Hypothetical protein); OON59485.1 (Peptidase M13); OON59486.1 (Peptidase M13)
Mixed, incl. Metallopeptidase, catalytic domain superfamily, and Peptidase S9A, N-terminal domain: OON62180.1 (Signal peptide peptidase SppA); OON62463.1 (S9 family peptidase); OON64596.1 (Transcriptional regulator); OON62536.1 (S9 family peptidase); OON64657.1 (S9 family peptidase); OON64061.1 (Hypothetical protein); OON64062.1 (Hypothetical protein); pcp (Hypothetical protein); OON64238.1 (Permease); OON64239.1 (Hypothetical protein); OON64240.1 (Hypothetical protein); B0920_18305 (Hypothetical protein); OON60896.1 (Derived by automated computational analysis using gene prediction meth); OON59265.1 (YgiQ family radical SAM protein); OON59266.1 (Hypothetical protein); OON59267.1 (Dipeptidyl carboxypeptidase II); OON59268.1 (Dipeptidyl carboxypeptidase II); OON59485.1 (Peptidase M13); OON59486.1 (Peptidase M13)
Mixed, incl. Peptidase M3A/M3B, and Peptidase S9A, N-terminal domain: OON62180.1 (Signal peptide peptidase SppA); OON62463.1 (S9 family peptidase); OON64596.1 (Transcriptional regulator); OON62536.1 (S9 family peptidase); OON64657.1 (S9 family peptidase); B0920_18305 (Hypothetical protein); OON60896.1 (Derived by automated computational analysis using gene prediction meth); OON59265.1 (YgiQ family radical SAM protein); OON59266.1 (Hypothetical protein); OON59267.1 (Dipeptidyl carboxypeptidase II); OON59268.1 (Dipeptidyl carboxypeptidase II); OON59485.1 (Peptidase M13); OON59486.1 (Peptidase M13)
Peptidase M13, and Peptidase S9A, N-terminal domain: OON64596.1 (Transcriptional regulator); OON62536.1 (S9 family peptidase); OON64657.1 (S9 family peptidase); OON59485.1 (Peptidase M13); OON59486.1 (Peptidase M13)
Peptidase M3A/M3B, and Methylthiotransferase, conserved site: B0920_18305 (Hypothetical protein); OON60896.1 (Derived by automated computational analysis using gene prediction meth); OON59265.1 (YgiQ family radical SAM protein); OON59266.1 (Hypothetical protein); OON59267.1 (Dipeptidyl carboxypeptidase II); OON59268.1 (Dipeptidyl carboxypeptidase II)
Mixed, incl. Cysteine-type peptidase activity, and YCII-related: OON64061.1 (Hypothetical protein); OON64062.1 (Hypothetical protein); pcp (Hypothetical protein); OON64238.1 (Permease); OON64239.1 (Hypothetical protein); OON64240.1 (Hypothetical protein)
Mixed, incl. Regulation of response to stress, and LapB, rubredoxin metal binding domain: OON63458.1 (PilZ domain-containing protein); radA (DNA repair protein RadA); OON63461.1 (Lysophospholipid transporter LplT); recX (Recombination regulator RecX); thiL (Thiamine-phosphate kinase)
Mixed, incl. MgtC family, and MAPEG family: OON59752.1 (Hypothetical protein); OON59753.1 (Secondary thiamine-phosphate synthase); OON59754.1 (Hypothetical protein); OON59449.1 (Hypothetical protein); OON59450.1 (Xaa-Pro aminopeptidase); OON59451.1 (Hypothetical protein); OON59452.1 (Magnesium transporter MgtC); OON59453.1 (Hypothetical protein); OON59455.1 (Hypothetical protein); OON59456.1 (Hypothetical protein)
Mixed, incl. MgtC family, and MAPEG family: OON59450.1 (Xaa-Pro aminopeptidase); OON59451.1 (Hypothetical protein); OON59452.1 (Magnesium transporter MgtC); OON59453.1 (Hypothetical protein); OON59455.1 (Hypothetical protein)
LysR, substrate-binding: OON61960.1 (LysR family transcriptional regulator); OON62198.1 (LysR family transcriptional regulator); OON62363.1 (LysR family transcriptional regulator); B0920_02530 (Luciferase family oxidoreductase); OON62389.1 (Hypothetical protein); OON62497.1 (LysR family transcriptional regulator); B0920_03320 (Hypothetical protein); OON62500.1 (LysR family transcriptional regulator); OON62628.1 (LysR family transcriptional regulator); OON62743.1 (LysR family transcriptional regulator); OON62752.1 (LysR family transcriptional regulator); OON62774.1 (Transcriptional regulator); OON62855.1 (LysR family transcriptional regulator); OON62901.1 (LysR family transcriptional regulator); OON63030.1 (Hypothetical protein); OON63148.1 (LysR family transcriptional regulator); OON63215.1 (Transcriptional regulator); OON63265.1 (Short-chain dehydrogenase/reductase); OON63266.1 (Transcriptional regulator); OON63394.1 (LysR family transcriptional regulator); OON63404.1 (Hypothetical protein); OON63524.1 (Hypothetical protein); OON63578.1 (Hypothetical protein); OON63584.1 (Hypothetical protein); OON63646.1 (LysR family transcriptional regulator); OON63763.1 (Hypothetical protein); OON63957.1 (LysR family transcriptional regulator); OON64005.1 (LysR family transcriptional regulator); OON64037.1 (LysR family transcriptional regulator); OON64063.1 (GNAT family N-acetyltransferase); OON64064.1 (LysR family transcriptional regulator); OON64074.1 (LysR family transcriptional regulator); B0920_13000 (Hypothetical protein); OON64232.1 (Hypothetical protein); OON64499.1 (LysR family transcriptional regulator); OON64512.1 (LysR family transcriptional regulator); OON60308.1 (LysR family transcriptional regulator); OON60309.1 (Sodium-dependent bicarbonate transport family permease); OON60457.1 (Hypothetical protein); OON60626.1 (LysR family transcriptional regulator); OON60780.1 (Transcriptional regulator); OON60878.1 (LysR family transcriptional regulator); lgt (Prolipoprotein diacylglyceryl transferase); OON60887.1 (LysR family transcriptional regulator); OON60995.1 (LysR family transcriptional regulator); OON61108.1 (Hypothetical protein); OON61109.1 (LysR family transcriptional regulator); OON61110.1 (TetR family transcriptional regulator); OON61213.1 (LysR family transcriptional regulator); OON59784.1 (LysR family transcriptional regulator); OON59842.1 (LysR family transcriptional regulator); OON59853.1 (LysR family transcriptional regulator); OON59948.1 (LysR family transcriptional regulator); OON59380.1 (LysR family transcriptional regulator); OON59535.1 (LysR family transcriptional regulator); OON59193.1 (LysR family transcriptional regulator); OON59161.1 (Quercetin 2,3-dioxygenase); OON59162.1 (Oxidoreductase); OON59163.1 (LysR family transcriptional regulator)
LysR, substrate-binding: OON61960.1 (LysR family transcriptional regulator); OON62198.1 (LysR family transcriptional regulator); OON62363.1 (LysR family transcriptional regulator); B0920_02530 (Luciferase family oxidoreductase); OON62389.1 (Hypothetical protein); OON62497.1 (LysR family transcriptional regulator); B0920_03320 (Hypothetical protein); OON62500.1 (LysR family transcriptional regulator); OON62628.1 (LysR family transcriptional regulator); OON62743.1 (LysR family transcriptional regulator); OON62752.1 (LysR family transcriptional regulator); OON62774.1 (Transcriptional regulator); OON62855.1 (LysR family transcriptional regulator); OON62901.1 (LysR family transcriptional regulator); OON63030.1 (Hypothetical protein); OON63148.1 (LysR family transcriptional regulator); OON63215.1 (Transcriptional regulator); OON63265.1 (Short-chain dehydrogenase/reductase); OON63266.1 (Transcriptional regulator); OON63394.1 (LysR family transcriptional regulator); OON63404.1 (Hypothetical protein); OON63524.1 (Hypothetical protein); OON63578.1 (Hypothetical protein); OON63584.1 (Hypothetical protein); OON63646.1 (LysR family transcriptional regulator); OON63763.1 (Hypothetical protein); OON63957.1 (LysR family transcriptional regulator); OON64005.1 (LysR family transcriptional regulator); OON64037.1 (LysR family transcriptional regulator); OON64063.1 (GNAT family N-acetyltransferase); OON64064.1 (LysR family transcriptional regulator); OON64074.1 (LysR family transcriptional regulator); B0920_13000 (Hypothetical protein); OON64232.1 (Hypothetical protein); OON64499.1 (LysR family transcriptional regulator); OON64512.1 (LysR family transcriptional regulator); OON60308.1 (LysR family transcriptional regulator); OON60309.1 (Sodium-dependent bicarbonate transport family permease); OON60457.1 (Hypothetical protein); OON60626.1 (LysR family transcriptional regulator); OON60780.1 (Transcriptional regulator); OON60878.1 (LysR family transcriptional regulator); lgt (Prolipoprotein diacylglyceryl transferase); OON60887.1 (LysR family transcriptional regulator); OON60995.1 (LysR family transcriptional regulator); OON61213.1 (LysR family transcriptional regulator); OON59784.1 (LysR family transcriptional regulator); OON59842.1 (LysR family transcriptional regulator); OON59853.1 (LysR family transcriptional regulator); OON59948.1 (LysR family transcriptional regulator); OON59380.1 (LysR family transcriptional regulator); OON59535.1 (LysR family transcriptional regulator); OON59162.1 (Oxidoreductase); OON59163.1 (LysR family transcriptional regulator)
LysR, substrate-binding: OON61960.1 (LysR family transcriptional regulator); OON62198.1 (LysR family transcriptional regulator); OON62363.1 (LysR family transcriptional regulator); B0920_02530 (Luciferase family oxidoreductase); OON62389.1 (Hypothetical protein); OON62497.1 (LysR family transcriptional regulator); B0920_03320 (Hypothetical protein); OON62500.1 (LysR family transcriptional regulator); OON62628.1 (LysR family transcriptional regulator); OON62743.1 (LysR family transcriptional regulator); OON62752.1 (LysR family transcriptional regulator); OON62774.1 (Transcriptional regulator); OON62855.1 (LysR family transcriptional regulator); OON62901.1 (LysR family transcriptional regulator); OON63030.1 (Hypothetical protein); OON63148.1 (LysR family transcriptional regulator); OON63215.1 (Transcriptional regulator); OON63394.1 (LysR family transcriptional regulator); OON63404.1 (Hypothetical protein); OON63524.1 (Hypothetical protein); OON63578.1 (Hypothetical protein); OON63584.1 (Hypothetical protein); OON63646.1 (LysR family transcriptional regulator); OON63763.1 (Hypothetical protein); OON63957.1 (LysR family transcriptional regulator); OON64005.1 (LysR family transcriptional regulator); OON64037.1 (LysR family transcriptional regulator); OON64074.1 (LysR family transcriptional regulator); B0920_13000 (Hypothetical protein); OON64232.1 (Hypothetical protein); OON64499.1 (LysR family transcriptional regulator); OON64512.1 (LysR family transcriptional regulator); OON60457.1 (Hypothetical protein); OON60626.1 (LysR family transcriptional regulator); OON60780.1 (Transcriptional regulator); OON60878.1 (LysR family transcriptional regulator); lgt (Prolipoprotein diacylglyceryl transferase); OON60887.1 (LysR family transcriptional regulator); OON60995.1 (LysR family transcriptional regulator); OON61213.1 (LysR family transcriptional regulator); OON59784.1 (LysR family transcriptional regulator); OON59842.1 (LysR family transcriptional regulator); OON59853.1 (LysR family transcriptional regulator); OON59948.1 (LysR family transcriptional regulator); OON59380.1 (LysR family transcriptional regulator); OON59535.1 (LysR family transcriptional regulator)
LysR, substrate-binding: OON61960.1 (LysR family transcriptional regulator); OON62198.1 (LysR family transcriptional regulator); OON62363.1 (LysR family transcriptional regulator); B0920_02530 (Luciferase family oxidoreductase); OON62389.1 (Hypothetical protein); OON62500.1 (LysR family transcriptional regulator); OON62628.1 (LysR family transcriptional regulator); OON62743.1 (LysR family transcriptional regulator); OON62752.1 (LysR family transcriptional regulator); OON62774.1 (Transcriptional regulator); OON62855.1 (LysR family transcriptional regulator); OON62901.1 (LysR family transcriptional regulator); OON63030.1 (Hypothetical protein); OON63215.1 (Transcriptional regulator); OON63394.1 (LysR family transcriptional regulator); OON63404.1 (Hypothetical protein); OON63524.1 (Hypothetical protein); OON63578.1 (Hypothetical protein); OON63584.1 (Hypothetical protein); OON63646.1 (LysR family transcriptional regulator); OON63763.1 (Hypothetical protein); OON64005.1 (LysR family transcriptional regulator); OON64037.1 (LysR family transcriptional regulator); OON64074.1 (LysR family transcriptional regulator); B0920_13000 (Hypothetical protein); OON64232.1 (Hypothetical protein); OON64499.1 (LysR family transcriptional regulator); OON64512.1 (LysR family transcriptional regulator); OON60457.1 (Hypothetical protein); OON60626.1 (LysR family transcriptional regulator); OON60780.1 (Transcriptional regulator); OON60878.1 (LysR family transcriptional regulator); OON60995.1 (LysR family transcriptional regulator); OON61213.1 (LysR family transcriptional regulator); OON59784.1 (LysR family transcriptional regulator); OON59842.1 (LysR family transcriptional regulator); OON59853.1 (LysR family transcriptional regulator); OON59948.1 (LysR family transcriptional regulator); OON59380.1 (LysR family transcriptional regulator); OON59535.1 (LysR family transcriptional regulator)
LysR, substrate-binding: OON61960.1 (LysR family transcriptional regulator); OON62198.1 (LysR family transcriptional regulator); OON62363.1 (LysR family transcriptional regulator); OON62389.1 (Hypothetical protein); OON62500.1 (LysR family transcriptional regulator); OON62628.1 (LysR family transcriptional regulator); OON62743.1 (LysR family transcriptional regulator); OON62752.1 (LysR family transcriptional regulator); OON62774.1 (Transcriptional regulator); OON62855.1 (LysR family transcriptional regulator); OON62901.1 (LysR family transcriptional regulator); OON63030.1 (Hypothetical protein); OON63215.1 (Transcriptional regulator); OON63394.1 (LysR family transcriptional regulator); OON63404.1 (Hypothetical protein); OON63524.1 (Hypothetical protein); OON63584.1 (Hypothetical protein); OON63763.1 (Hypothetical protein); OON64005.1 (LysR family transcriptional regulator); OON64037.1 (LysR family transcriptional regulator); B0920_13000 (Hypothetical protein); OON64232.1 (Hypothetical protein); OON64499.1 (LysR family transcriptional regulator); OON64512.1 (LysR family transcriptional regulator); OON60457.1 (Hypothetical protein); OON60626.1 (LysR family transcriptional regulator); OON60780.1 (Transcriptional regulator); OON60878.1 (LysR family transcriptional regulator); OON60995.1 (LysR family transcriptional regulator); OON61213.1 (LysR family transcriptional regulator); OON59784.1 (LysR family transcriptional regulator); OON59842.1 (LysR family transcriptional regulator); OON59948.1 (LysR family transcriptional regulator); OON59380.1 (LysR family transcriptional regulator); OON59535.1 (LysR family transcriptional regulator)
LysR, substrate-binding: OON61960.1 (LysR family transcriptional regulator); OON62198.1 (LysR family transcriptional regulator); OON62363.1 (LysR family transcriptional regulator); OON62500.1 (LysR family transcriptional regulator); OON62628.1 (LysR family transcriptional regulator); OON62743.1 (LysR family transcriptional regulator); OON62774.1 (Transcriptional regulator); OON62901.1 (LysR family transcriptional regulator); OON63030.1 (Hypothetical protein); OON63215.1 (Transcriptional regulator); OON63394.1 (LysR family transcriptional regulator); OON63524.1 (Hypothetical protein); OON63584.1 (Hypothetical protein); OON64005.1 (LysR family transcriptional regulator); OON64037.1 (LysR family transcriptional regulator); B0920_13000 (Hypothetical protein); OON64232.1 (Hypothetical protein); OON64499.1 (LysR family transcriptional regulator); OON64512.1 (LysR family transcriptional regulator); OON60457.1 (Hypothetical protein); OON60626.1 (LysR family transcriptional regulator); OON60995.1 (LysR family transcriptional regulator); OON61213.1 (LysR family transcriptional regulator); OON59784.1 (LysR family transcriptional regulator); OON59842.1 (LysR family transcriptional regulator); OON59948.1 (LysR family transcriptional regulator); OON59380.1 (LysR family transcriptional regulator); OON59535.1 (LysR family transcriptional regulator)
LysR, substrate-binding: OON61960.1 (LysR family transcriptional regulator); OON62198.1 (LysR family transcriptional regulator); OON62363.1 (LysR family transcriptional regulator); OON62500.1 (LysR family transcriptional regulator); OON62628.1 (LysR family transcriptional regulator); OON62743.1 (LysR family transcriptional regulator); OON62774.1 (Transcriptional regulator); OON63030.1 (Hypothetical protein); OON63394.1 (LysR family transcriptional regulator); OON63524.1 (Hypothetical protein); OON63584.1 (Hypothetical protein); OON64005.1 (LysR family transcriptional regulator); OON64037.1 (LysR family transcriptional regulator); B0920_13000 (Hypothetical protein); OON64232.1 (Hypothetical protein); OON64499.1 (LysR family transcriptional regulator); OON60457.1 (Hypothetical protein); OON60626.1 (LysR family transcriptional regulator); OON60995.1 (LysR family transcriptional regulator); OON59784.1 (LysR family transcriptional regulator); OON59842.1 (LysR family transcriptional regulator); OON59535.1 (LysR family transcriptional regulator)
LysR, substrate-binding: OON61960.1 (LysR family transcriptional regulator); OON62363.1 (LysR family transcriptional regulator); OON62500.1 (LysR family transcriptional regulator); OON62628.1 (LysR family transcriptional regulator); OON62743.1 (LysR family transcriptional regulator); OON62774.1 (Transcriptional regulator); OON63394.1 (LysR family transcriptional regulator); OON63524.1 (Hypothetical protein); OON63584.1 (Hypothetical protein); OON64005.1 (LysR family transcriptional regulator); OON64037.1 (LysR family transcriptional regulator); B0920_13000 (Hypothetical protein); OON64232.1 (Hypothetical protein); OON64499.1 (LysR family transcriptional regulator); OON60626.1 (LysR family transcriptional regulator); OON59784.1 (LysR family transcriptional regulator); OON59842.1 (LysR family transcriptional regulator)
